L-histidine degradation into L-glutamate in Halomonas stenophila

Class: Amino-acid degradation. Proteins placed by automatic annotation (unreviewed entries).

Sub-pathway: N-formimidoyl-L-glutamate from L-histidine
Step 1 of 3: histidine ammonia-lyase (EC 4.3.1.3). Genes: hutH (FHR97_003830, A0A7W5EWV3)
  L-histidine = trans-urocanate + NH4(+) [RHEA:21232]
Step 2 of 3: urocanate hydratase (EC 4.2.1.49). Genes: hutU (FHR97_003831, A0A7W5EXZ7)
  4-imidazolone-5-propanoate = trans-urocanate + H2O [RHEA:13101]
Step 3 of 3: imidazolonepropionase (EC 3.5.2.7). Genes: hutI (FHR97_003833, A0A7W5EWX2)
  4-imidazolone-5-propanoate + H2O = N-formimidoyl-L-glutamate [RHEA:23660]

Sub-pathway: L-glutamate from N-formimidoyl-L-glutamate (hydrolase route)
Step 1 of 1: formimidoylglutamase (EC 3.5.3.8). Genes: hutG (FHR97_003832, A0A7W5EY91)
  N-formimidoyl-L-glutamate + H2O = formamide + L-glutamate [RHEA:22492]
